# Protein export - Halothermothrix orenii
KEGG pathway hor03060
Organism: Halothermothrix orenii (Prokaryotes > Bacteria > Clostridia > Halothermothrix)
Derived from the reference map by orthology, which does not show that the pathway is active here.
Class: Genetic Information Processing > Folding, sorting and degradation

The protein export is the active transport of proteins from the cytoplasm to the exterior of the cell, or to the periplasmic compartment in Gram-negative bacteria. The sec dependent pathway is the general protein export system that transports newly synthesized proteins into or across the cell membrane. The translocation channel is formed from a conserved trimeric membrane protein complex, called the Sec61/SecY complex. The twin-arginine translocation (Tat) pathway is another protein transport system that transports folded proteins in bacteria, archaea, and chloroplasts. Many Tat systems comprise three functionally different membrane proteins, TatA, TatB, and TatC, but TatA and TatE seem to have overlapping functions, with TatA having by far the more important role.

Genes:
  Hore_01360: preprotein translocase, SecY subunit [K03076]
  Hore_01030: preprotein translocase, SecE subunit [K03073]
  Hore_15770: preprotein translocase, SecG subunit [K03075]
  Hore_12260: protein-export membrane protein SecD [K03072]
  Hore_12250: protein-export membrane protein SecF [K03074]
  Hore_12280: preprotein translocase, YajC subunit [K03210]
  Hore_23580: 60 kDa inner membrane insertion protein [K03217]
  Hore_16440: preprotein translocase, SecA subunit [K03070; EC 7.4.2.8]
  Hore_07290: signal recognition particle protein [K03106; EC 3.6.5.4]
  Hore_R0085: SRP_RNA [K01983]
  Hore_07270: signal recognition particle-docking protein FtsY [K03110]
  Hore_03820: twin-arginine translocation protein, TatA subunit [K03116]
  Hore_03800: Twin arginine targeting translocation protein, TatC subunit [K03118]
  Hore_12270: signal peptidase I [K03100; EC 3.4.21.89]
  Hore_09320: lipoprotein signal peptidase [K03101; EC 3.4.23.36]
